Pentose phosphate pathway in Lactobacillus ruminis ERR2221355
Subsystem of AGORA2 Lactobacillus ruminis ERR2221355, a genome-scale metabolic model of Lactobacillus ruminis ERR2221355, version 2.01. It holds 15 reactions and 13 genes.
Reactions are grouped by the subsystem they have in other AGORA2 strains.

1. Deoxyribokinase (DRBK), EC 2.7.1.15
   ATP + 2-deoxy-D-ribose → 2-deoxy-D-ribose 5-phosphate(2-) + ADP + H+  (cytoplasm)
   Genes: ERR2221355.contigs.RAST.CDS.658

2. beta-D-Glucose-6-phosphateNADP+ 1-oxoreductase (G6PBDH), EC 1.1.1.49
   beta-D-glucose 6-phosphate + NADP+ ⇌ 6-phospho-D-glucono-1,5-lactone + H+ + NADPH  (cytoplasm)
   Genes: ERR2221355.contigs.RAST.CDS.528

3. 6-Phosphogluconolactonase (PGL), EC 3.1.1.31
   6-phospho-D-glucono-1,5-lactone + H2O → 6-Phospho-D-gluconate + H+  (cytoplasm)
   Genes: ERR2221355.contigs.RAST.CDS.1092

4. Phosphogluconate Dehydrogenase (GND), EC 1.1.1.351, 1.1.1.44
   6-Phospho-D-gluconate + NADP+ → CO2 + NADPH + D-ribulose 5-phosphate(2-)  (cytoplasm)
   Genes: ERR2221355.contigs.RAST.CDS.1963

5. Ribulose 5-Phosphate 3-Epimerase (RPE), EC 5.1.3.1
   D-ribulose 5-phosphate(2-) ⇌ D-xylulose 5-phosphate(2-)  (cytoplasm)
   Genes: ERR2221355.contigs.RAST.CDS.1934

6. Transketolase (TKT1), EC 2.2.1.1
   alpha-D-Ribose 5-phosphate + D-xylulose 5-phosphate(2-) ⇌ Glyceraldehyde 3-phosphate + Sedoheptulose 7-phosphate  (cytoplasm)
   Genes: ERR2221355.contigs.RAST.CDS.2166

7. Transketolase (TKT2), EC 2.2.1.1
   D-Erythrose 4-phosphate + D-xylulose 5-phosphate(2-) ⇌ D-Fructose 6-phosphate + Glyceraldehyde 3-phosphate  (cytoplasm)
   Genes: ERR2221355.contigs.RAST.CDS.2166

8. ATPSedoheptulose 7-phosphate 1-phosphotransferase (PFK_3), EC 2.7.1.11
   ATP + Sedoheptulose 7-phosphate → ADP + H+ + Sedoheptulose 1,7-bisphosphate  (cytoplasm)
   Genes: ERR2221355.contigs.RAST.CDS.775

9. Sedoheptulose 1,7-bisphosphate D-glyceraldehyde-3-phosphate-lyase (FBA3), EC 4.1.2.13
   Sedoheptulose 1,7-bisphosphate ⇌ Dihydroxyacetone phosphate + D-Erythrose 4-phosphate  (cytoplasm)
   Genes: ERR2221355.contigs.RAST.CDS.2263

10. D-Xylulose 5-phosphate D-glyceraldehyde-3-phosphate-lyase (XU5PG3PL), EC 4.1.2.22
   phosphate + D-xylulose 5-phosphate(2-) → Acetyl phosphate + Glyceraldehyde 3-phosphate + H2O  (cytoplasm)
   Genes: ERR2221355.contigs.RAST.CDS.1318

11. Ribose-5-Phosphate Isomerase (RPI), EC 5.3.1.6
   alpha-D-Ribose 5-phosphate ⇌ D-ribulose 5-phosphate(2-)  (cytoplasm)
   Genes: ERR2221355.contigs.RAST.CDS.919 or ERR2221355.contigs.RAST.CDS.1592

12. phosphogluconate dehydrogenase, NAD-dependent (GND2)
   6-Phospho-D-gluconate + NAD+ → CO2 + NADH + D-ribulose 5-phosphate(2-)  (cytoplasm)
   Genes: ERR2221355.contigs.RAST.CDS.1963

13. glucose 6-phosphate dehydrogenase (G6PDH2)
   D-Glucose 6-phosphate + NADP+ → 6-phospho-D-glucono-1,5-lactone + H+ + NADPH  (cytoplasm)
   Genes: ERR2221355.contigs.RAST.CDS.528

14. Ribokinase (RBK), EC 2.7.1.15
   ATP + D-ribose → ADP + H+ + alpha-D-Ribose 5-phosphate  (cytoplasm)
   Genes: ERR2221355.contigs.RAST.CDS.658

15. Phosphoribosylpyrophosphate Synthetase (PRPPS), EC 2.7.6.1
   ATP + alpha-D-Ribose 5-phosphate ⇌ AMP + H+ + 5-Phospho-alpha-D-ribose 1-diphosphate  (cytoplasm)
   Genes: ERR2221355.contigs.RAST.CDS.2201 or ERR2221355.contigs.RAST.CDS.114